Carnitine biosynthesis in Cordyceps fumosorosea ARSEF 2679

Class: Amine and polyamine biosynthesis. Proteins placed by automatic annotation (unreviewed entries).

Member: trimethyllysine dioxygenase (EC 1.14.11.8). Genes: ISF_03859 (A0A167ZM59)
  N(6),N(6),N(6)-trimethyl-L-lysine + 2-oxoglutarate + O2 = (3S)-3-hydroxy-N(6),N(6),N(6)-trimethyl-L-lysine + succinate + CO2 [RHEA:14181]
